# Cysteine and methionine metabolism - Limnospira fusiformis
KEGG pathway lfs00270
Organism: Limnospira fusiformis (Prokaryotes > Bacteria > Cyanobacteriota > Limnospira)
The steps and any description are KEGG's general ones. This genome's genes are matched to them by orthology.
Class: Metabolism > Amino acid metabolism

Cysteine and methionine are sulfur-containing amino acids. Cysteine is synthesized from serine through different pathways in different organism groups. In bacteria and plants, cysteine is converted from serine (via acetylserine) by transfer of hydrogen sulfide. In animals, methionine-derived homocysteine is used as sulfur source and its condensation product with serine (cystathionine) is converted to cysteine. Cysteine is metabolized to pyruvate in multiple routes. Methionine is an essential amino acid, which animals cannot synthesize. In bacteria and plants, methionine is synthesized from aspartate. S-Adenosylmethionine (SAM), synthesized from methionine and ATP, is a methyl group donor in many important transfer reactions including DNA methylation for regulation of gene expression. SAM may also be used to regenerate methionine in the methionine salvage pathway.

## Cysteine biosynthesis, serine => cysteine (module M00021, complete in this genome)
1) L-Serine <=> O-Acetyl-L-serine. L-Serine + Acetyl-CoA <=> O-Acetyl-L-serine + CoA (R00586, EC 2.3.1.30). Catalysed by serine O-acetyltransferase: HFV01_13425, cysE (HFV01_21000).
2) O-Acetyl-L-serine + Hydrogen sulfide => L-Cysteine. O-Acetyl-L-serine + Hydrogen sulfide <=> L-Cysteine + Acetate (R00897, EC 2.5.1.47). Catalysed by cysteine synthase: cysK (HFV01_13420), HFV01_15920, cysK (HFV01_25810).

## Methionine salvage pathway (module M00034, partly present)
1) L-Methionine => S-Adenosyl-L-methionine. Orthophosphate + Diphosphate + S-Adenosyl-L-methionine <=> ATP + L-Methionine + H2O (R00177, EC 2.5.1.6). Catalysed by S-adenosylmethionine synthetase: HFV01_26655.
2) S-Adenosyl-L-methionine => S-Adenosylmethioninamine. S-Adenosyl-L-methionine + H+ <=> S-Adenosylmethioninamine + CO2 (R00178, EC 4.1.1.50). Catalysed by S-adenosylmethionine decarboxylase: speD (HFV01_02450), speD (HFV01_10355).
3) S-Adenosylmethioninamine => 5'-Methylthioadenosine. S-Adenosylmethioninamine + Putrescine <=> 5'-Methylthioadenosine + Spermidine (R01920, EC 2.5.1.16). Catalysed by spermidine synthase: speE (HFV01_21190).
4) 5'-Methylthioadenosine => 5-Methylthio-D-ribose. Reaction R01401. No gene is listed for this step.
5) 5-Methylthio-D-ribose => S-Methyl-5-thio-D-ribose 1-phosphate. Reaction R04143. No gene is listed for this step.
- Alternative to steps 4-5: 5'-Methylthioadenosine => S-Methyl-5-thio-D-ribose 1-phosphate. 5'-Methylthioadenosine + Orthophosphate <=> Adenine + S-Methyl-5-thio-D-ribose 1-phosphate (R01402, EC 2.4.2.28). Catalysed by 5'-methylthioadenosine phosphorylase: HFV01_16150; purine-nucleoside/S-methyl-5'-thioadenosine phosphorylase / adenosine deaminase: pgeF (HFV01_14645).
6) S-Methyl-5-thio-D-ribose 1-phosphate <=> S-Methyl-5-thio-D-ribulose 1-phosphate (R04420, EC 5.3.1.23). Catalysed by methylthioribose-1-phosphate isomerase: mtnA (HFV01_29190).
7) S-Methyl-5-thio-D-ribulose 1-phosphate => 2,3-Diketo-5-methylthiopentyl-1-phosphate. S-Methyl-5-thio-D-ribulose 1-phosphate <=> 2,3-Diketo-5-methylthiopentyl-1-phosphate + H2O (R07392, EC 4.2.1.109). Catalysed by methylthioribulose-1-phosphate dehydratase: mtnB (HFV01_23780).
8) 2,3-Diketo-5-methylthiopentyl-1-phosphate <=> 2-Hydroxy-3-keto-5-methylthiopentenyl-1-phosphate (R07393, EC 5.3.2.5). Catalysed by 2,3-diketo-5-methylthiopentyl-1-phosphate enolase: HFV01_23775.
9) 2-Hydroxy-3-keto-5-methylthiopentenyl-1-phosphate => 1,2-Dihydroxy-5-(methylthio)pent-1-en-3-one. 2-Hydroxy-3-keto-5-methylthiopentenyl-1-phosphate + H2O <=> 1,2-Dihydroxy-5-(methylthio)pent-1-en-3-one + Orthophosphate (R07394, EC 3.1.3.87). Catalysed by 2-hydroxy-3-keto-5-methylthiopentenyl-1-phosphate phosphatase: HFV01_13505.
10) 1,2-Dihydroxy-5-(methylthio)pent-1-en-3-one => 4-Methylthio-2-oxobutanoic acid. 1,2-Dihydroxy-5-(methylthio)pent-1-en-3-one + Oxygen <=> 4-Methylthio-2-oxobutanoic acid + Formate (R07364, EC 1.13.11.54). Catalysed by 1,2-dihydroxy-3-keto-5-methylthiopentene dioxygenase: HFV01_02025.
11) 4-Methylthio-2-oxobutanoic acid => L-Methionine. Reaction R07396 or R12507. No gene is listed for this step.

## Methionine biosynthesis, aspartate => homoserine => methionine (module M00017, partly present)
1) L-Aspartate => 4-Phospho-L-aspartate. ATP + L-Aspartate <=> ADP + 4-Phospho-L-aspartate (R00480, EC 2.7.2.4). Catalysed by aspartate kinase: HFV01_18010.
2) 4-Phospho-L-aspartate => L-Aspartate 4-semialdehyde. L-Aspartate 4-semialdehyde + Orthophosphate + NADP+ <=> 4-Phospho-L-aspartate + NADPH + H+ (R02291, EC 1.2.1.11). Catalysed by aspartate-semialdehyde dehydrogenase: HFV01_02710.
3) L-Aspartate 4-semialdehyde <=> L-Homoserine. L-Homoserine + NAD+ <=> L-Aspartate 4-semialdehyde + NADH + H+ (R01773, EC 1.1.1.3). Catalysed by homoserine dehydrogenase: HFV01_18965. Alternatively: L-Homoserine + NADP+ <=> L-Aspartate 4-semialdehyde + NADPH + H+ (R01775, EC 1.1.1.3). Catalysed by homoserine dehydrogenase: HFV01_18965.
4) L-Homoserine <=> O-Succinyl-L-homoserine. Reaction R01777. No gene is listed for this step.
5) O-Succinyl-L-homoserine => L-Cystathionine. Reaction R03260. No gene is listed for this step.
6) From the product of step 3: L-Homoserine => O-Phospho-L-homoserine. ATP + L-Homoserine <=> ADP + O-Phospho-L-homoserine (R01771, EC 2.7.1.39). Catalysed by homoserine kinase: HFV01_25075.
7) O-Phospho-L-homoserine => L-Cystathionine. Reaction R13363. No gene is listed for this step.
8) L-Cystathionine => L-Homocysteine. Reaction R01286. No gene is listed for this step.
9) L-Homocysteine => L-Methionine. 5-Methyltetrahydrofolate + L-Homocysteine <=> Tetrahydrofolate + L-Methionine (R00946, EC 2.1.1.13). Catalysed by 5-methyltetrahydrofolate--homocysteine methyltransferase: metH (HFV01_03110). Alternatively: 5-Methyltetrahydropteroyltri-L-glutamate + L-Homocysteine <=> Tetrahydropteroyltri-L-glutamate + L-Methionine (R04405, EC 2.1.1.14). Catalysed by 5-methyltetrahydropteroyltriglutamate--homocysteine methyltransferase: metE (HFV01_00335).

## Methionine degradation (module M00035, partly present)
1) L-Methionine => S-Adenosyl-L-methionine. Reaction R00177 (HFV01_26655), as in step 1 of module M00034.
2) S-Adenosyl-L-methionine => S-Adenosyl-L-homocysteine. S-Adenosyl-L-methionine + DNA cytosine <=> S-Adenosyl-L-homocysteine + 5-Methylcytosine in DNA (R04858, EC 2.1.1.37). Catalysed by DNA (cytosine-5)-methyltransferase 1: HFV01_01235, HFV01_02325, dcm (HFV01_08505), HFV01_10010, HFV01_14050, HFV01_17105, HFV01_17755, HFV01_29160.
3) S-Adenosyl-L-homocysteine => L-Homocysteine. S-Adenosyl-L-homocysteine + H2O <=> Adenosine + L-Homocysteine (R00192, EC 3.13.2.1). Catalysed by adenosylhomocysteinase: HFV01_29435.
4) L-Serine + L-Homocysteine => L-Cystathionine. Reaction R01290. No gene is listed for this step.

## Further reactions
- 1,2-Dihydroxy-5-(methylthio)pent-1-en-3-one => 3-(Methylthio)propanoate. 1,2-Dihydroxy-5-(methylthio)pent-1-en-3-one + Oxygen <=> 3-(Methylthio)propanoate + Formate + CO (R07363, EC 1.13.11.53). Catalysed by 1,2-dihydroxy-3-keto-5-methylthiopentene dioxygenase: HFV01_02025.
- L-Aspartate 4-semialdehyde => L-Homocysteine. Hydrogen sulfide + L-Aspartate 4-semialdehyde + 2 Reduced ferredoxin + 2 H+ <=> L-Homocysteine + H2O + 2 Oxidized ferredoxin (R12505, EC 2.8.1.16). Catalysed by L-aspartate semialdehyde sulfurtransferase: HFV01_11580; L-aspartate semialdehyde sulfurtransferase ferredoxin: HFV01_04895.
- 2-Oxobutanoate <=> (S)-2-Aminobutanoate. (S)-2-Aminobutanoate + 2-Oxoglutarate <=> 2-Oxobutanoate + L-Glutamate (R10991, EC 2.6.1.42). Catalysed by branched-chain amino acid aminotransferase: HFV01_21185.
- gamma-L-Glutamyl-L-2-aminobutyrate => Ophthalmate. ATP + gamma-L-Glutamyl-L-2-aminobutyrate + Glycine <=> ADP + Orthophosphate + Ophthalmate (R10994, EC 6.3.2.3). Catalysed by glutathione synthase: gshB (HFV01_12645).
- 3-Sulfino-L-alanine => 3-Sulfinylpyruvate. 3-Sulfino-L-alanine + 2-Oxoglutarate <=> 3-Sulfinylpyruvate + L-Glutamate (R02619, EC 2.6.1.1). Catalysed by aspartate aminotransferase: HFV01_11910.
- Mercaptopyruvate => Pyruvate. Mercaptopyruvate + Thioredoxin <=> Hydrogen sulfide + Pyruvate + Thioredoxin disulfide (R03105, EC 2.8.1.2). Catalysed by thiosulfate/3-mercaptopyruvate sulfurtransferase: HFV01_03080.
- L-Cysteine <=> Mercaptopyruvate. L-Cysteine + 2-Oxoglutarate <=> Mercaptopyruvate + Glutamate (R00896, EC 2.6.1.1). Catalysed by aspartate aminotransferase: HFV01_11910.
- L-Cysteate <=> 3-Sulfopyruvate. L-Cysteate + 2-Oxoglutarate <=> 3-Sulfopyruvate + L-Glutamate (R02433, EC 2.6.1.1). Catalysed by aspartate aminotransferase: HFV01_11910.
- 3-Phosphonooxypyruvate <=> 3-Phospho-D-glycerate. 3-Phospho-D-glycerate + NAD+ <=> 3-Phosphonooxypyruvate + NADH + H+ (R01513, EC 1.1.1.95). Catalysed by D-3-phosphoglycerate dehydrogenase / 2-oxoglutarate reductase: HFV01_03325.
- O-Phospho-L-serine => L-Cysteine. O-Phospho-L-serine + Hydrogen sulfide <=> L-Cysteine + Orthophosphate (R07274, EC 2.5.1.47). Catalysed by cysteine synthase: cysK, HFV01_15920.
- (2R)-3-Sulfolactate <=> 3-Sulfopyruvate. (2R)-3-Sulfolactate + NAD+ <=> 3-Sulfopyruvate + NADH + H+ (R07136, EC 1.1.1.37). Catalysed by malate dehydrogenase: mdh (HFV01_13100).

## Modules complete in this genome
- Cysteine biosynthesis, serine => cysteine (M00021)
